Phytohormone action > salicylic acid > transport
Oryza brachyantha, MapMan bin assignment (PLAZA 5.0)

Identifier: 11.8.4
Parent bin: Phytohormone action > salicylic acid
Child terms with annotated genes: Phytohormone action > salicylic acid > transport > salicylic acid transporter (EDS5) (1)

Phytohormone action > salicylic acid > transport > salicylic acid transporter (EDS5) (1):
OB02G11590
